Pantothenate and CoA biosynthesis in Henningerozyma blattae
Subsystem of ecModel (Yeast-Species-GEMs, ec_Tetrapisispora_blattae_GEM), a genome-scale metabolic model of Henningerozyma blattae. It holds 33 reactions and 18 genes.

1. 2-dehydropantoate 2-reductase (r_0019), EC 1.1.1.169
   2-dehydropantoate + H+ + NADPH -> (R)-pantoate + NADP(+)  (cytoplasm)
   Genes: PAN5

2. pantothenate synthase (r_0843), EC 6.3.2.1
   (R)-pantoate + ATP + beta-alanine -> (R)-pantothenate + AMP + diphosphate + H+  (cytoplasm)
   Genes: PAN6

3. pantothenate kinase (r_0842), EC 2.7.1.33
   (R)-pantothenate + ATP -> (R)-4'-phosphopantothenic acid + ADP + H+  (cytoplasm)
   Genes: CAB1

4. phosphopantothenate-cysteine ligase (r_0905), EC 6.3.2.5
   (R)-4'-phosphopantothenic acid + CTP + L-cysteine -> CMP + diphosphate + H+ + N-[(R)-4-phosphonopantothenoyl]-L-cysteine  (cytoplasm)
   Genes: CAB2

5. phosphopantothenoylcysteine decarboxylase (r_0906), EC 4.1.1.36
   H+ + N-[(R)-4-phosphonopantothenoyl]-L-cysteine -> CO2 + pantetheine 4'-phosphate  (cytoplasm)
   Genes: (CAB3 and SIS2 and VHS3) or (CAB3 and SIS2) or (CAB3 and VHS3) or CAB3

6. pantetheine-phosphate adenylyltransferase (r_0841), EC 2.7.7.3
   ATP + H+ + pantetheine 4'-phosphate -> 3'-dephospho-CoA + diphosphate  (cytoplasm)
   Genes: CAB4

7. 2-oxo-4-methyl-3-carboxypentanoate decarboxylation (r_0029), EC 2.6.1.42
   (2S)-2-isopropyl-3-oxosuccinate + H+ -> 4-methyl-2-oxopentanoate + CO2  (cytoplasm)
   Genes: BAT2

8. leucine transaminase (reversible) (r_0699_REV), EC 2.6.1.42
   4-methyl-2-oxopentanoate + L-glutamate -> 2-oxoglutarate + L-leucine  (cytoplasm)
   Genes: BAT2

9. isoleucine transaminase (r_0663), EC 2.6.1.42
   2-oxoglutarate + L-isoleucine -> (S)-3-methyl-2-oxopentanoate + L-glutamate  (cytoplasm)
   Genes: BAT2

10. isoleucine transaminase (reversible) (r_0663_REV), EC 2.6.1.42
   (S)-3-methyl-2-oxopentanoate + L-glutamate -> 2-oxoglutarate + L-isoleucine  (cytoplasm)
   Genes: BAT2

11. leucine transaminase (r_0699), EC 2.6.1.42
   2-oxoglutarate + L-leucine -> 4-methyl-2-oxopentanoate + L-glutamate  (cytoplasm)
   Genes: BAT2

12. valine transaminase (reversible) (r_1087_REV), EC 2.6.1.42
   3-methyl-2-oxobutanoate + L-glutamate -> 2-oxoglutarate + L-valine  (cytoplasm)
   Genes: BAT2

13. valine transaminase (r_1087), EC 2.6.1.42
   2-oxoglutarate + L-valine -> 3-methyl-2-oxobutanoate + L-glutamate  (cytoplasm)
   Genes: BAT2

14. dephospho-CoA kinase (r_0334), EC 2.7.1.24
   3'-dephospho-CoA + ATP -> ADP + CoA + H+  (mitochondrion)
   Genes: CAB5

15. L-aminoadipate-semialdehyde dehydrogenase (NADPH) (r_0678), EC 1.2.1.31, 1.2.1.95, 2.7.8.7
   ATP + H+ + L-2-aminoadipate + NADPH -> AMP + diphosphate + L-allysine + NADP(+)  (cytoplasm)
   Genes: LYS2 and LYS5

16. 2-aceto-2-hydroxybutanoate synthase (arm) (arm_r_0016)
   2-oxobutanoate + H+ + pyruvate -> pmet_r_0016  (mitochondrion)
   Genes: (ILV6 and ILV2) or ILV2

17. 2-aceto-2-hydroxybutanoate synthase (No1) (r_0016No1)
   pmet_r_0016 [mitochondrion] + 1.7253e-05 prot_I2H3M6 [cytoplasm] + 1.7253e-05 prot_I2H8U8 [cytoplasm] -> (S)-2-acetyl-2-hydroxybutanoate [mitochondrion] + CO2 [mitochondrion]
   Genes: ILV6 and ILV2

18. ketol-acid reductoisomerase (2-aceto-2-hydroxybutanoate) (No1) (r_0669No1)
   (S)-2-acetyl-2-hydroxybutanoate [mitochondrion] + H+ [mitochondrion] + NADPH [mitochondrion] + 0.00039683 prot_I2GWX5 [cytoplasm] -> (2R,3R)-2,3-dihydroxy-3-methylpentanoate [mitochondrion] + NADP(+) [mitochondrion]
   Genes: ILV5

19. dihydroxy-acid dehydratase (2,3-dihydroxy-3-methylpentanoate) (r_0353), EC 4.2.1.9
   (2R,3R)-2,3-dihydroxy-3-methylpentanoate -> (S)-3-methyl-2-oxopentanoate + H2O  (mitochondrion)
   Genes: ILV3

20. isoleucine transaminase (reversible) (No1) (r_0664_REVNo1)
   (S)-3-methyl-2-oxopentanoate [mitochondrion] + L-glutamate [mitochondrion] + 2.584e-07 prot_I2H598 [cytoplasm] -> 2-oxoglutarate [mitochondrion] + L-isoleucine [mitochondrion]
   Genes: BAT1

21. isoleucine transaminase (No1) (r_0664No1)
   2-oxoglutarate [mitochondrion] + L-isoleucine [mitochondrion] + 2.584e-07 prot_I2H598 [cytoplasm] -> (S)-3-methyl-2-oxopentanoate [mitochondrion] + L-glutamate [mitochondrion]
   Genes: BAT1

22. leucine transaminase (reversible) (No1) (r_0700_REVNo1)
   4-methyl-2-oxopentanoate [mitochondrion] + L-glutamate [mitochondrion] + 2.584e-07 prot_I2H598 [cytoplasm] -> 2-oxoglutarate [mitochondrion] + L-leucine [mitochondrion]
   Genes: BAT1

23. leucine transaminase (No1) (r_0700No1)
   2-oxoglutarate [mitochondrion] + L-leucine [mitochondrion] + 3.0933e-07 prot_I2H598 [cytoplasm] -> 4-methyl-2-oxopentanoate [mitochondrion] + L-glutamate [mitochondrion]
   Genes: BAT1

24. valine transaminase, mitochondiral (reversible) (No1) (r_1088_REVNo1)
   3-methyl-2-oxobutanoate [mitochondrion] + L-glutamate [mitochondrion] + 2.584e-07 prot_I2H598 [cytoplasm] -> 2-oxoglutarate [mitochondrion] + L-valine [mitochondrion]
   Genes: BAT1

25. valine transaminase, mitochondiral (No1) (r_1088No1)
   2-oxoglutarate [mitochondrion] + L-valine [mitochondrion] + 2.2474e-07 prot_I2H598 [cytoplasm] -> 3-methyl-2-oxobutanoate [mitochondrion] + L-glutamate [mitochondrion]
   Genes: BAT1

26. 3-methyl-2-oxobutanoate hydroxymethyltransferase (No1) (r_0063No1)
   3-methyl-2-oxobutanoate [mitochondrion] + 5,10-methylenetetrahydrofolate [mitochondrion] + H2O [mitochondrion] + 0.004902 prot_I2GYS6 [cytoplasm] -> 2-dehydropantoate [mitochondrion] + THF [mitochondrion]
   Genes: ECM31

27. 2-aceto-2-hydroxybutanoate synthase (No2) (r_0016No2)
   pmet_r_0016 [mitochondrion] + 1.7253e-05 prot_I2H8U8 [cytoplasm] -> (S)-2-acetyl-2-hydroxybutanoate [mitochondrion] + CO2 [mitochondrion]
   Genes: ILV2

28. 2-oxo-4-methyl-3-carboxypentanoate decarboxylation (No1) (r_0030No1)
   (2S)-2-isopropyl-3-oxosuccinate [mitochondrion] + H+ [mitochondrion] + 2.2474e-07 prot_I2H598 [cytoplasm] -> 4-methyl-2-oxopentanoate [mitochondrion] + CO2 [mitochondrion]
   Genes: BAT1

29. acetolactate synthase (arm) (arm_r_0097)
   H+ + 2 pyruvate -> pmet_r_0097  (mitochondrion)
   Genes: (ILV6 and ILV2) or ILV2

30. acetolactate synthase (No1) (r_0097No1)
   3.4507e-05 prot_I2H3M6 [cytoplasm] + 3.4507e-05 prot_I2H8U8 [cytoplasm] + pmet_r_0097 [mitochondrion] -> 2-acetyllactic acid [mitochondrion] + CO2 [mitochondrion]
   Genes: ILV6 and ILV2

31. acetohydroxy acid isomeroreductase (No1) (r_0096No1)
   2-acetyllactic acid [mitochondrion] + H+ [mitochondrion] + NADPH [mitochondrion] + 0.00039683 prot_I2GWX5 [cytoplasm] -> (R)-2,3-dihydroxy-3-methylbutanoate [mitochondrion] + NADP(+) [mitochondrion]
   Genes: ILV5

32. dihydroxy-acid dehydratase (2,3-dihydroxy-3-methylbutanoate) (r_0352), EC 4.2.1.9
   (R)-2,3-dihydroxy-3-methylbutanoate -> 3-methyl-2-oxobutanoate + H2O  (mitochondrion)
   Genes: ILV3

33. acetolactate synthase (No2) (r_0097No2)
   3.4507e-05 prot_I2H8U8 [cytoplasm] + pmet_r_0097 [mitochondrion] -> 2-acetyllactic acid [mitochondrion] + CO2 [mitochondrion]
   Genes: ILV2